# D-Amino acid metabolism - Pantoea agglomerans C410P1
KEGG pathway pagc00470
Organism: Pantoea agglomerans C410P1 (Prokaryotes > Bacteria > Enterobacteria > Pantoea)
Derived from the reference map by orthology, which does not show that the pathway is active here.
Class: Metabolism > Metabolism of other amino acids

Reactions
- L-Arginine <=> D-Arginine (R00567, EC 5.1.1.10). Catalysed by amino-acid racemase: BEE12_21330.
- L-Alanine <=> D-Alanine (R00401, EC 5.1.1.1). Catalysed by alanine racemase: BEE12_17750.
- D-Alanine => D-Alanyl-D-alanine. ATP + 2 D-Alanine <=> ADP + Orthophosphate + D-Alanyl-D-alanine (R01150, EC 6.3.2.4). Catalysed by D-alanine-D-alanine ligase: BEE12_04040, ddl (BEE12_10345).
- L-Glutamine <=> D-Glutamine (R00579, EC 5.1.1.10). Catalysed by amino-acid racemase: BEE12_21330.
- D-Glutamine => D-Glutamate. D-Glutamine + H2O <=> D-Glutamate + Ammonia (R01579, EC 3.5.1.2). Catalysed by glutaminase: BEE12_19730.
- D-Glutamate => UDP-N-acetylmuramoyl-L-alanyl-D-glutamate. ATP + UDP-N-acetylmuramoyl-L-alanine + D-Glutamate <=> ADP + Orthophosphate + UDP-N-acetylmuramoyl-L-alanyl-D-glutamate (R02783, EC 6.3.2.9). Catalysed by UDP-N-acetylmuramoylalanine--D-glutamate ligase: murD (BEE12_10325).
- D-Glutamate => N-Acetyl-D-glutamate. D-Glutamate + Acetyl-CoA <=> N-Acetyl-D-glutamate + CoA (R13096, EC 2.3.1.-). Catalysed by D-glutamate N-acetyltransferase: BEE12_14820.
- N-Acetyl-D-glutamate <=> N-Acetyl-L-glutamate (R13097, EC 5.1.1.25). Catalysed by L-Ala-D/L-Glu epimerase / N-acetyl-D-glutamate racemase: BEE12_14825, BEE12_17195.
- L-Glutamate <=> D-Glutamate (R00260, EC 5.1.1.3). Catalysed by glutamate racemase: BEE12_06075.
- L-Serine <=> D-Serine (R00589, EC 5.1.1.10). Catalysed by amino-acid racemase: BEE12_21330.
- L-Ornithine <=> D-Ornithine (R00672, EC 5.1.1.10). Catalysed by amino-acid racemase: BEE12_21330.
- D-Phenylalanine => Phenylpyruvate. D-Phenylalanine + H2O + Quinone <=> Phenylpyruvate + Ammonia + Hydroquinone (R01374, EC 1.4.5.1). Catalysed by D-amino-acid dehydrogenase: BEE12_17755.
- L-Cysteine <=> D-Cysteine (R00903, EC 5.1.1.10). Catalysed by amino-acid racemase: BEE12_21330.
- D-Cysteine => Pyruvate. D-Cysteine + H2O <=> Hydrogen sulfide + Ammonia + Pyruvate (R01874, EC 4.4.1.15). Catalysed by D-cysteine desulfhydrase: BEE12_18650.
- LL-2,6-Diaminoheptanedioate <=> meso-2,6-Diaminoheptanedioate (R02735, EC 5.1.1.7). Catalysed by diaminopimelate epimerase: BEE12_07540.
- meso-2,6-Diaminoheptanedioate => L-Lysine. meso-2,6-Diaminoheptanedioate <=> L-Lysine + CO2 (R00451, EC 4.1.1.20). Catalysed by diaminopimelate decarboxylase: BEE12_03130.
- L-Lysine <=> D-Lysine (R00460, EC 5.1.1.10). Catalysed by amino-acid racemase: BEE12_21330.
